# Cellular respiration > oxidative phosphorylation > NADH dehydrogenase complex > non-core modules > component NduFS5

Organism: Olea europaea
Source: MapMan bin assignment (PLAZA 5.0)

Genes assigned to this bin (1):
- Oeu054123.1

Identifier: 2.4.1.4.4
Parent bin: Cellular respiration > oxidative phosphorylation > NADH dehydrogenase complex > non-core modules
